L-valine degradation in Paracoccus sigandri

Class: Amino-acid degradation. Proteins placed by automatic annotation (unreviewed entries).

Member: 3-hydroxyisobutyrate dehydrogenase (EC 1.1.1.31). Genes: mmsB (D3P05_23905, A0A418ZRF2)
  3-hydroxy-2-methylpropanoate + NAD(+) = 2-methyl-3-oxopropanoate + NADH + H(+) [RHEA:17681]
